Organism: Phaseolus vulgaris

Inferred computationally, by protein orthology, from the curated rice pathway; names of forms and residue numbers follow that pathway's proteins.

Steps in order:

(1) glutathione peroxidase
Reaction: H2O2 + 2 GSH → GSSG + 2 H2O
Compartment: cytosol
Catalyst: Glutathione peroxidase., glutathione peroxidase activity (EC 1.11.1.9)
Where:
  GSH = glutathionate(1-)
  GSSG = glutathione disulfide(2-)
  Glutathione peroxidase. = any of Homologues of glutathione peroxidase domain containing protein (LOC_OS03G24380.1), LOC137816710, Homologues of glutathione peroxidase domain containing protein (LOC_OS04G46960.1), LOC137812968
  Homologues of glutathione peroxidase domain containing protein (LOC_OS03G24380.1) = any of PHAVU_L010600g, PHAVU_007G169600g, PHAVU_001G149000g
  Homologues of glutathione peroxidase domain containing protein (LOC_OS04G46960.1) = any of LOC137812626, GPX8, LOC137812625
Followed by: step 2

(2) Glutathione-disulfide reductase
Reaction: GSSG + NADPH + H+ → 2 GSH + NADP+
Compartment: cytosol
Catalyst: Glutathione-disulfide reductase., glutathione-disulfide reductase (NADPH) activity (EC 1.8.1.7)
Where:
  Glutathione-disulfide reductase. = any of PHAVU_004G083600g, GR
Followed by: step 1

Participating genes (10): GPX8, GR, LOC137812625, LOC137812626, LOC137812968, LOC137816710, PHAVU_001G149000g, PHAVU_004G083600g, PHAVU_007G169600g, PHAVU_L010600g

Name of the pathway: Glutathione redox reactions I
Plant Reactome R-PVU-1119437

Parent pathway: Cofactor biosyntheses